# Butanoate metabolism - Treponema pallidum subsp. pallidum Nichols
KEGG pathway tpa00650
Organism: Treponema pallidum subsp. pallidum Nichols (Prokaryotes > Bacteria > Spirochaetota > Treponema)
The steps and any description are KEGG's general ones. This genome's genes are matched to them by orthology.
Class: Metabolism > Carbohydrate metabolism

Reactions:
- Pyruvate => Acetyl-CoA. 2 Reduced ferredoxin + Acetyl-CoA + CO2 + 2 H+ <=> 2 Oxidized ferredoxin + Pyruvate + CoA (R01196, EC 1.2.7.1). Catalysed by pyruvate-ferredoxin/flavodoxin oxidoreductase: TP_0939.
- Glutaconyl-1-CoA => Crotonoyl-CoA. Glutaconyl-1-CoA <=> Crotonoyl-CoA + CO2 (R03028, EC 1.3.8.6, 7.2.4.5). Catalysed by carboxybiotin decarboxylase: TP_0057.
